Organism: Lupinus albus
Source: MapMan bin assignment (PLAZA 5.0)

Regulatory phosphorylation (4):
Lalb_Chr04g0254921, Lalb_Chr07g0195731, Lalb_Chr23g0271641, Lalb_Chr15g0083241

Regulatory acetylation (1):
Lalb_Chr03g0043871

Non-photochemical quenching (15):
Lalb_Chr00c02g0404101 Lalb_Chr01g0008141 Lalb_Chr04g0248591 Lalb_Chr04g0260421 Lalb_Chr11g0065911 Lalb_Chr12g0210111 Lalb_Chr15g0076881 Lalb_Chr15g0076891 Lalb_Chr15g0085441 Lalb_Chr16g0378561 Lalb_Chr18g0044221 Lalb_Chr18g0045101 Lalb_Chr18g0049641 Lalb_Chr23g0274511 Lalb_Chr24g0401711

Thylakoid grana stacking (9):
Lalb_Chr12g0199331, Lalb_Chr16g0381771, Lalb_Chr04g0261671, Lalb_Chr17g0342221, Lalb_Chr25g0279981, Lalb_Chr18g0044731, Lalb_Chr08g0235931, Lalb_Chr10g0100141, Lalb_Chr04g0254131

Factor activities (8):
Lalb_Chr02g0145351, Lalb_Chr06g0164111, Lalb_Chr06g0174661, Lalb_Chr07g0179081, Lalb_Chr08g0234691, Lalb_Chr13g0296201, Lalb_Chr13g0300481, Lalb_Chr13g0301741

MapMan bin: Photosynthesis > photophosphorylation > photosystem II > photosynthetic acclimation
Identifier: 1.1.1.5
Parent bin: Photosynthesis > photophosphorylation > photosystem II
Child terms with annotated genes: Photosynthesis > photophosphorylation > photosystem II > photosynthetic acclimation > regulatory phosphorylation (4); Photosynthesis > photophosphorylation > photosystem II > photosynthetic acclimation > regulatory acetylation (1); Photosynthesis > photophosphorylation > photosystem II > photosynthetic acclimation > non-photochemical quenching (NPQ) (15); Photosynthesis > photophosphorylation > photosystem II > photosynthetic acclimation > thylakoid grana stacking (9); Photosynthesis > photophosphorylation > photosystem II > photosynthetic acclimation > acclimation factor activities (8)
